Ligases: forming carbon-carbon bonds (EC 6.4) in the metabolic network rhea_BOVIN of Bos taurus (Bovine)

- pyruvate carboxylase: hydrogencarbonate + ATP + pyruvate <=> ADP + H(+) + oxaloacetate + phosphate [generic compartment 1]. Genes: PC. EC 6.4.1.1
- propionyl-CoA carboxylase: hydrogencarbonate + butanoyl-CoA + ATP <=> (2S)-ethylmalonyl-CoA + ADP + H(+) + phosphate [generic compartment 1]. Genes: PCCB. EC 6.4.1.3
- propionyl-CoA carboxylase: hydrogencarbonate + propanoyl-CoA + ATP <=> (S)-methylmalonyl-CoA + ADP + H(+) + phosphate [generic compartment 1]. Genes: PCCB. EC 6.4.1.3
- acetyl-CoA carboxylase: hydrogencarbonate + acetyl-CoA + ATP <=> malonyl-CoA + ADP + H(+) + phosphate [generic compartment 1]. Genes: ACACA. EC 6.4.1.2
